Pathway: Fatty acid biosynthesis - Adhaeretor mobilis
KEGG pathway amob00061
Organism: Adhaeretor mobilis (Prokaryotes > Bacteria > Planctomycetota > Adhaeretor)
Derived from the reference map by orthology, which does not show that the pathway is active here.
Class: Metabolism > Lipid metabolism

Fatty acid biosynthesis, elongation (module M00083, complete in this genome)
(1) Acetyl-[acyl-carrier protein] + Malonyl-[acyl-carrier protein] => Acetoacetyl-[acp]. Acetyl-[acyl-carrier protein] + Malonyl-[acyl-carrier protein] <=> Acetoacetyl-[acp] + CO2 + Acyl-carrier protein (R04355, EC 2.3.1.179). Catalysed by 3-oxoacyl-[acyl-carrier-protein] synthase II: fabF_1 (HG15A2_00920), fabF_2 (HG15A2_05550), fabF_3 (HG15A2_13620), fabF_4 (HG15A2_17330), fabF_5 (HG15A2_38020), fabF_6 (HG15A2_38050).
(2) Acetoacetyl-[acp] <=> (3R)-3-Hydroxybutanoyl-[acyl-carrier protein]. (3R)-3-Hydroxybutanoyl-[acyl-carrier protein] + NADP+ <=> Acetoacetyl-[acp] + NADPH + H+ (R04533, EC 1.1.1.100). Catalysed by 3-oxoacyl-[acyl-carrier protein] reductase: fabG_2 (HG15A2_02250), fabG_4 (HG15A2_26610), fabG_5 (HG15A2_29330), fabG_6 (HG15A2_32530), ycdF_2 (HG15A2_36460), fabG_7 (HG15A2_38070), fabG_10 (HG15A2_44100).
(3) (3R)-3-Hydroxybutanoyl-[acyl-carrier protein] <=> But-2-enoyl-[acyl-carrier protein]. (3R)-3-Hydroxybutanoyl-[acyl-carrier protein] <=> But-2-enoyl-[acyl-carrier protein] + H2O (R04428, EC 4.2.1.59). Catalysed by 3-hydroxyacyl-[acyl-carrier-protein] dehydratase: fabZ_1 (HG15A2_00930), fabZ_2 (HG15A2_00950), fabZ_3 (HG15A2_18060), fabZ_4 (HG15A2_33190).
(4) But-2-enoyl-[acyl-carrier protein] <=> Butyryl-[acp]. Butyryl-[acp] + NAD+ <=> But-2-enoyl-[acyl-carrier protein] + NADH + H+ (R04429, EC 1.3.1.9). Catalysed by enoyl-[acyl-carrier protein] reductase I: fabI_1 (HG15A2_18070), fabI_2 (HG15A2_28680). Alternatively: Butyryl-[acp] + NADP+ <=> But-2-enoyl-[acyl-carrier protein] + NADPH + H+ (R04430, EC 1.3.1.10). Catalysed by enoyl-[acyl-carrier protein] reductase I: fabI_1, fabI_2.
(5) Butyryl-[acp] + Malonyl-[acyl-carrier protein] => 3-Oxohexanoyl-[acp]. Butyryl-[acp] + Malonyl-[acyl-carrier protein] <=> 3-Oxohexanoyl-[acp] + CO2 + Acyl-carrier protein (R04952, EC 2.3.1.179). Catalysed by 3-oxoacyl-[acyl-carrier-protein] synthase II: fabF_1, fabF_2, fabF_3, fabF_4, fabF_5, fabF_6.
(6) 3-Oxohexanoyl-[acp] <=> (3R)-3-Hydroxyhexanoyl-[acyl-carrier protein]. (3R)-3-Hydroxyhexanoyl-[acyl-carrier protein] + NADP+ <=> 3-Oxohexanoyl-[acp] + NADPH + H+ (R04953, EC 1.1.1.100). Catalysed by 3-oxoacyl-[acyl-carrier protein] reductase: fabG_2, fabG_4, fabG_5, fabG_6, ycdF_2, fabG_7, fabG_10.
(7) (3R)-3-Hydroxyhexanoyl-[acyl-carrier protein] <=> trans-Hex-2-enoyl-[acp]. (3R)-3-Hydroxyhexanoyl-[acyl-carrier protein] <=> trans-Hex-2-enoyl-[acp] + H2O (R04954, EC 4.2.1.59). Catalysed by 3-hydroxyacyl-[acyl-carrier-protein] dehydratase: fabZ_1, fabZ_2, fabZ_3, fabZ_4.
(8) trans-Hex-2-enoyl-[acp] <=> Hexanoyl-[acp]. Hexanoyl-[acp] + NAD+ <=> trans-Hex-2-enoyl-[acp] + NADH + H+ (R04955, EC 1.3.1.9). Catalysed by enoyl-[acyl-carrier protein] reductase I: fabI_1, fabI_2. Alternatively: Hexanoyl-[acp] + NADP+ <=> trans-Hex-2-enoyl-[acp] + NADPH + H+ (R04956, EC 1.3.1.10). Catalysed by enoyl-[acyl-carrier protein] reductase I: fabI_1, fabI_2.
(9) Hexanoyl-[acp] + Malonyl-[acyl-carrier protein] => 3-Oxooctanoyl-[acp]. Hexanoyl-[acp] + Malonyl-[acyl-carrier protein] <=> 3-Oxooctanoyl-[acp] + CO2 + Acyl-carrier protein (R04957, EC 2.3.1.179). Catalysed by 3-oxoacyl-[acyl-carrier-protein] synthase II: fabF_1, fabF_2, fabF_3, fabF_4, fabF_5, fabF_6.
(10) 3-Oxooctanoyl-[acp] <=> (3R)-3-Hydroxyoctanoyl-[acyl-carrier protein]. (3R)-3-Hydroxyoctanoyl-[acyl-carrier protein] + NADP+ <=> 3-Oxooctanoyl-[acp] + NADPH + H+ (R04536, EC 1.1.1.100). Catalysed by 3-oxoacyl-[acyl-carrier protein] reductase: fabG_2, fabG_4, fabG_5, fabG_6, ycdF_2, fabG_7, fabG_10.
(11) (3R)-3-Hydroxyoctanoyl-[acyl-carrier protein] <=> trans-Oct-2-enoyl-[acp]. (3R)-3-Hydroxyoctanoyl-[acyl-carrier protein] <=> trans-Oct-2-enoyl-[acp] + H2O (R04537, EC 4.2.1.59). Catalysed by 3-hydroxyacyl-[acyl-carrier-protein] dehydratase: fabZ_1, fabZ_2, fabZ_3, fabZ_4.
(12) trans-Oct-2-enoyl-[acp] <=> Octanoyl-[acp]. Octanoyl-[acp] + NAD+ <=> trans-Oct-2-enoyl-[acp] + NADH + H+ (R04958, EC 1.3.1.9). Catalysed by enoyl-[acyl-carrier protein] reductase I: fabI_1, fabI_2. Alternatively: Octanoyl-[acp] + NADP+ <=> trans-Oct-2-enoyl-[acp] + NADPH + H+ (R04959, EC 1.3.1.10). Catalysed by enoyl-[acyl-carrier protein] reductase I: fabI_1, fabI_2.
(13) Octanoyl-[acp] + Malonyl-[acyl-carrier protein] => 3-Oxodecanoyl-[acp]. Octanoyl-[acp] + Malonyl-[acyl-carrier protein] <=> 3-Oxodecanoyl-[acp] + CO2 + Acyl-carrier protein (R04960, EC 2.3.1.179). Catalysed by 3-oxoacyl-[acyl-carrier-protein] synthase II: fabF_1, fabF_2, fabF_3, fabF_4, fabF_5, fabF_6.
(14) 3-Oxodecanoyl-[acp] <=> (3R)-3-Hydroxydecanoyl-[acyl-carrier protein]. (3R)-3-Hydroxydecanoyl-[acyl-carrier protein] + NADP+ <=> 3-Oxodecanoyl-[acp] + NADPH (R04534, EC 1.1.1.100). Catalysed by 3-oxoacyl-[acyl-carrier protein] reductase: fabG_2, fabG_4, fabG_5, fabG_6, ycdF_2, fabG_7, fabG_10.
(15) (3R)-3-Hydroxydecanoyl-[acyl-carrier protein] <=> trans-Dec-2-enoyl-[acp]. (3R)-3-Hydroxydecanoyl-[acyl-carrier protein] <=> trans-Dec-2-enoyl-[acp] + H2O (R04535, EC 4.2.1.59). Catalysed by 3-hydroxyacyl-[acyl-carrier-protein] dehydratase: fabZ_1, fabZ_2, fabZ_3, fabZ_4.
(16) trans-Dec-2-enoyl-[acp] <=> Decanoyl-[acp]. Decanoyl-[acp] + NAD+ <=> trans-Dec-2-enoyl-[acp] + NADH + H+ (R04961, EC 1.3.1.9). Catalysed by enoyl-[acyl-carrier protein] reductase I: fabI_1, fabI_2. Alternatively: Decanoyl-[acp] + NADP+ <=> trans-Dec-2-enoyl-[acp] + NADPH + H+ (R04962, EC 1.3.1.10). Catalysed by enoyl-[acyl-carrier protein] reductase I: fabI_1, fabI_2.
(17) Decanoyl-[acp] + Malonyl-[acyl-carrier protein] => 3-Oxododecanoyl-[acp]. Decanoyl-[acp] + Malonyl-[acyl-carrier protein] <=> 3-Oxododecanoyl-[acp] + CO2 + Acyl-carrier protein (R04963, EC 2.3.1.179). Catalysed by 3-oxoacyl-[acyl-carrier-protein] synthase II: fabF_1, fabF_2, fabF_3, fabF_4, fabF_5, fabF_6.
(18) 3-Oxododecanoyl-[acp] <=> (3R)-3-Hydroxydodecanoyl-[acyl-carrier protein]. (3R)-3-Hydroxydodecanoyl-[acyl-carrier protein] + NADP+ <=> 3-Oxododecanoyl-[acp] + NADPH + H+ (R04964, EC 1.1.1.100). Catalysed by 3-oxoacyl-[acyl-carrier protein] reductase: fabG_2, fabG_4, fabG_5, fabG_6, ycdF_2, fabG_7, fabG_10.
(19) (3R)-3-Hydroxydodecanoyl-[acyl-carrier protein] <=> trans-Dodec-2-enoyl-[acp]. (3R)-3-Hydroxydodecanoyl-[acyl-carrier protein] <=> trans-Dodec-2-enoyl-[acp] + H2O (R04965, EC 4.2.1.59). Catalysed by 3-hydroxyacyl-[acyl-carrier-protein] dehydratase: fabZ_1, fabZ_2, fabZ_3, fabZ_4.
(20) trans-Dodec-2-enoyl-[acp] <=> Dodecanoyl-[acyl-carrier protein]. Dodecanoyl-[acyl-carrier protein] + NAD+ <=> trans-Dodec-2-enoyl-[acp] + NADH + H+ (R04724, EC 1.3.1.9). Catalysed by enoyl-[acyl-carrier protein] reductase I: fabI_1, fabI_2. Alternatively: Dodecanoyl-[acyl-carrier protein] + NADP+ <=> trans-Dodec-2-enoyl-[acp] + NADPH + H+ (R04725, EC 1.3.1.10). Catalysed by enoyl-[acyl-carrier protein] reductase I: fabI_1, fabI_2.
(21) Dodecanoyl-[acyl-carrier protein] + Malonyl-[acyl-carrier protein] => 3-Oxotetradecanoyl-[acp]. Dodecanoyl-[acyl-carrier protein] + Malonyl-[acyl-carrier protein] <=> 3-Oxotetradecanoyl-[acp] + CO2 + Acyl-carrier protein (R04726, EC 2.3.1.179). Catalysed by 3-oxoacyl-[acyl-carrier-protein] synthase II: fabF_1, fabF_2, fabF_3, fabF_4, fabF_5, fabF_6.
(22) 3-Oxotetradecanoyl-[acp] <=> (3R)-3-Hydroxytetradecanoyl-[acyl-carrier protein]. (3R)-3-Hydroxytetradecanoyl-[acyl-carrier protein] + NADP+ <=> 3-Oxotetradecanoyl-[acp] + NADPH + H+ (R04566, EC 1.1.1.100). Catalysed by 3-oxoacyl-[acyl-carrier protein] reductase: fabG_2, fabG_4, fabG_5, fabG_6, ycdF_2, fabG_7, fabG_10.
(23) (3R)-3-Hydroxytetradecanoyl-[acyl-carrier protein] <=> trans-Tetradec-2-enoyl-[acp]. (3R)-3-Hydroxytetradecanoyl-[acyl-carrier protein] <=> trans-Tetradec-2-enoyl-[acp] + H2O (R04568, EC 4.2.1.59). Catalysed by 3-hydroxyacyl-[acyl-carrier-protein] dehydratase: fabZ_1, fabZ_2, fabZ_3, fabZ_4.
(24) trans-Tetradec-2-enoyl-[acp] <=> Tetradecanoyl-[acp]. Tetradecanoyl-[acp] + NAD+ <=> trans-Tetradec-2-enoyl-[acp] + NADH + H+ (R04966, EC 1.3.1.9). Catalysed by enoyl-[acyl-carrier protein] reductase I: fabI_1, fabI_2. Alternatively: Tetradecanoyl-[acp] + NADP+ <=> trans-Tetradec-2-enoyl-[acp] + NADPH + H+ (R04967, EC 1.3.1.10). Catalysed by enoyl-[acyl-carrier protein] reductase I: fabI_1, fabI_2.
(25) Tetradecanoyl-[acp] + Malonyl-[acyl-carrier protein] => 3-Oxohexadecanoyl-[acp]. Tetradecanoyl-[acp] + Malonyl-[acyl-carrier protein] <=> 3-Oxohexadecanoyl-[acp] + CO2 + Acyl-carrier protein (R04968, EC 2.3.1.179). Catalysed by 3-oxoacyl-[acyl-carrier-protein] synthase II: fabF_1, fabF_2, fabF_3, fabF_4, fabF_5, fabF_6.
(26) 3-Oxohexadecanoyl-[acp] <=> (3R)-3-Hydroxypalmitoyl-[acyl-carrier protein]. (3R)-3-Hydroxypalmitoyl-[acyl-carrier protein] + NADP+ <=> 3-Oxohexadecanoyl-[acp] + NADPH + H+ (R04543, EC 1.1.1.100). Catalysed by 3-oxoacyl-[acyl-carrier protein] reductase: fabG_2, fabG_4, fabG_5, fabG_6, ycdF_2, fabG_7, fabG_10.
(27) (3R)-3-Hydroxypalmitoyl-[acyl-carrier protein] <=> trans-Hexadec-2-enoyl-[acp]. (3R)-3-Hydroxypalmitoyl-[acyl-carrier protein] <=> trans-Hexadec-2-enoyl-[acp] + H2O (R04544, EC 4.2.1.59). Catalysed by 3-hydroxyacyl-[acyl-carrier-protein] dehydratase: fabZ_1, fabZ_2, fabZ_3, fabZ_4.
(28) trans-Hexadec-2-enoyl-[acp] <=> Hexadecanoyl-[acp]. Hexadecanoyl-[acp] + NAD+ <=> trans-Hexadec-2-enoyl-[acp] + NADH + H+ (R04969, EC 1.3.1.9). Catalysed by enoyl-[acyl-carrier protein] reductase I: fabI_1, fabI_2. Alternatively: Hexadecanoyl-[acp] + NADP+ <=> trans-Hexadec-2-enoyl-[acp] + NADPH + H+ (R04970, EC 1.3.1.10). Catalysed by enoyl-[acyl-carrier protein] reductase I: fabI_1, fabI_2.

Fatty acid biosynthesis, initiation (module M00082, complete in this genome)
(1) Acetyl-CoA <=> Malonyl-CoA. ATP + Acetyl-CoA + HCO3- <=> ADP + Orthophosphate + Malonyl-CoA (R00742, EC 6.4.1.2). Catalysed by acetyl-CoA carboxylase, biotin carboxylase subunit: accC (HG15A2_32000); acetyl-CoA carboxylase carboxyl transferase subunit alpha: accA (HG15A2_38850); acetyl-CoA carboxylase carboxyl transferase subunit beta: accD (HG15A2_07170); acetyl-CoA carboxylase biotin carboxyl carrier protein: accB (HG15A2_31990).
(2) Malonyl-CoA => Malonyl-[acyl-carrier protein]. Malonyl-CoA + Acyl-carrier protein <=> CoA + Malonyl-[acyl-carrier protein] (R01626, EC 2.3.1.39). Catalysed by [acyl-carrier-protein] S-malonyltransferase: fabD (HG15A2_38080).
(3) From the substrate of step 1: Acetyl-CoA => Acetyl-[acyl-carrier protein]. Reaction R01624. No gene is listed for this step.
(4) Acetyl-[acyl-carrier protein] + Malonyl-[acyl-carrier protein] => Acetoacetyl-[acp]. Reaction R04355 (fabF_1, fabF_2, fabF_3, fabF_4, fabF_5, fabF_6), as in step 1 of module M00083.
Alternative to steps 3-4: Acetyl-CoA + Malonyl-[acyl-carrier protein] => Acetoacetyl-[acp]. Acetyl-CoA + Malonyl-[acyl-carrier protein] <=> Acetoacetyl-[acp] + CoA + CO2 (R10707, EC 2.3.1.180). Catalysed by 3-oxoacyl-[acyl-carrier-protein] synthase III: fabH_2 (HG15A2_43320).

Further reactions
Hexadecanoic acid => Palmitoyl-CoA. ATP + Hexadecanoic acid + CoA <=> AMP + Palmitoyl-CoA + Diphosphate (R01280, EC 6.2.1.3). Catalysed by long-chain-fatty-acid---CoA ligase: HG15A2_07970.
Acyl-[acyl-carrier protein] + Malonyl-[acyl-carrier protein] => 3-Oxoacyl-[acyl-carrier protein]. Acyl-[acyl-carrier protein] + Malonyl-[acyl-carrier protein] <=> 3-Oxoacyl-[acyl-carrier protein] + CO2 + Acyl-carrier protein (R02768, EC 2.3.1.179). Catalysed by 3-oxoacyl-[acyl-carrier-protein] synthase II: fabF_1, fabF_2, fabF_3, fabF_4, fabF_5, fabF_6.
3-Oxoacyl-[acyl-carrier protein] <=> (3R)-3-Hydroxyacyl-[acyl-carrier protein]. (3R)-3-Hydroxyacyl-[acyl-carrier protein] + NADP+ <=> 3-Oxoacyl-[acyl-carrier protein] + NADPH + H+ (R02767, EC 1.1.1.100). Catalysed by 3-oxoacyl-[acyl-carrier protein] reductase: fabG_2, fabG_4, fabG_5, fabG_6, ycdF_2, fabG_7, fabG_10.
(3R)-3-Hydroxyacyl-[acyl-carrier protein] <=> trans-2,3-Dehydroacyl-[acyl-carrier protein]. (3R)-3-Hydroxyacyl-[acyl-carrier protein] <=> trans-2,3-Dehydroacyl-[acyl-carrier protein] + H2O (R10208, EC 4.2.1.59). Catalysed by 3-hydroxyacyl-[acyl-carrier-protein] dehydratase: fabZ_1, fabZ_2, fabZ_3, fabZ_4.
trans-2,3-Dehydroacyl-[acyl-carrier protein] <=> Acyl-[acyl-carrier protein]. Acyl-[acyl-carrier protein] + NAD+ <=> trans-2,3-Dehydroacyl-[acyl-carrier protein] + NADH + H+ (R01403, EC 1.3.1.9). Catalysed by enoyl-[acyl-carrier protein] reductase I: fabI_1, fabI_2.
trans-2,3-Dehydroacyl-[acyl-carrier protein] <=> Acyl-[acyl-carrier protein]. Acyl-[acyl-carrier protein] + NADP+ <=> trans-2,3-Dehydroacyl-[acyl-carrier protein] + NADPH + H+ (R01404, EC 1.3.1.10). Catalysed by enoyl-[acyl-carrier protein] reductase I: fabI_1, fabI_2.
Hexadecanoyl-[acp] + Malonyl-[acyl-carrier protein] => 3-Oxostearoyl-[acp]. Hexadecanoyl-[acp] + Malonyl-[acyl-carrier protein] <=> 3-Oxostearoyl-[acp] + Acyl-carrier protein + CO2 (R07762, EC 2.3.1.179). Catalysed by 3-oxoacyl-[acyl-carrier-protein] synthase II: fabF_1, fabF_2, fabF_3, fabF_4, fabF_5, fabF_6.
3-Oxostearoyl-[acp] <=> (3R)-3-Hydroxyoctadecanoyl-[acyl-carrier protein]. 3-Oxostearoyl-[acp] + NADPH + H+ <=> (3R)-3-Hydroxyoctadecanoyl-[acyl-carrier protein] + NADP+ (R07763, EC 1.1.1.100). Catalysed by 3-oxoacyl-[acyl-carrier protein] reductase: fabG_2, fabG_4, fabG_5, fabG_6, ycdF_2, fabG_7, fabG_10.
(3R)-3-Hydroxyoctadecanoyl-[acyl-carrier protein] <=> (2E)-Octadecenoyl-[acp]. (3R)-3-Hydroxyoctadecanoyl-[acyl-carrier protein] <=> (2E)-Octadecenoyl-[acp] + H2O (R07764, EC 2.3.1.-, 4.2.1.-). Catalysed by 3-hydroxyacyl-[acyl-carrier-protein] dehydratase: fabZ_1, fabZ_2, fabZ_3, fabZ_4.
(2E)-Octadecenoyl-[acp] <=> Octadecanoyl-[acyl-carrier protein]. (2E)-Octadecenoyl-[acp] + NADH + H+ <=> Octadecanoyl-[acyl-carrier protein] + NAD+ (R07765, EC 1.3.1.9). Catalysed by enoyl-[acyl-carrier protein] reductase I: fabI_1, fabI_2.
Long-chain fatty acid => Long-chain acyl-CoA. ATP + Long-chain fatty acid + CoA <=> AMP + Diphosphate + Long-chain acyl-CoA (R00390, EC 6.2.1.3). Catalysed by long-chain-fatty-acid---CoA ligase: HG15A2_07970.

Other genes on the map
acpP_1 (HG15A2_00940): Acyl carrier protein [K02078]
acpP_2 (HG15A2_17340): Acyl carrier protein [K02078]
acpP_3 (HG15A2_38060): Acyl carrier protein [K02078]

Modules complete in this genome
beta-Oxidation, acyl-CoA synthesis (M00086)
Fatty acid biosynthesis, initiation (M00082)
Fatty acid biosynthesis, elongation (M00083)
